A KEGG organism pathway
Organism: Acinetobacter suaedae (Prokaryotes > Bacteria > other Gammaproteobacteria > Acinetobacter)
Derived from the reference map by orthology, which does not show that the pathway is active here.
Only part of this genome's gene assignments is listed here.

## Genes
* ligA (F2A31_11810): DNA ligase (NAD+) [K01972; EC 6.5.1.2]
* dnaB (F2A31_09655): replicative DNA helicase [K02314; EC 5.6.2.3]
* polA (F2A31_12545): DNA polymerase I [K02335; EC 2.7.7.7]
* dnaE (F2A31_06835): DNA polymerase III subunit alpha [K02337; EC 2.7.7.7]
* holA (F2A31_12975): DNA polymerase III subunit delta [K02340; EC 2.7.7.7]
* ssb (F2A31_00880): single-strand DNA-binding protein [K03111]
* rnhB (F2A31_09735): ribonuclease HII [K03470; EC 3.1.26.4]
* dnaQ (F2A31_10115): ribonuclease HI / DNA polymerase III subunit epsilon [K14159; EC 3.1.26.4, 2.7.7.7]

Name of this pathway: DNA replication - Acinetobacter suaedae
KEGG pathway asue03030
Class: Genetic Information Processing > Replication and repair
